Gemmobacter-aquarius (paromita98/RECONSTRUCTION-OF-GENOME-SCALE-METABOLIC-MODEL): chitin degradation II (Vibrio)
Organism: Paragemmobacter aquarius
8 reactions.

1. chitobiose N-acetylglucosaminohydrolase (rxn00016_c0), EC 3.2.1.52, 3.2.1.29, 3.2.1.30
   H2O + Chitobiose → 2 N-Acetyl-D-glucosamine  (cytosol)

2. beta-D-Galactosyl-1,4-beta-D-glucosylceramide N-acetylhexosaminohydrolase (rxn02495_c0), EC 3.2.1.52, 3.2.1.29, 3.2.1.30
   H2O + GA2 → LacCer + N-Acetyl-D-chondrosamine  (cytosol)

3. Trihexosylceramide N-acetylhexosaminohydrolase (rxn02922_c0), EC 3.2.1.52, 3.2.1.29, 3.2.1.30
   H2O + Globoside → N-Acetyl-D-chondrosamine + Trihexosylceramide  (cytosol)

4. N-Acetyl-D-galactosaminyl-(N-acetylneuraminyl)-D-galactosyl-D- glucosylceramide N-acetylhexosaminohydrolase (rxn06737_c0), EC 3.2.1.52, 3.2.1.29, 3.2.1.30
   H2O + GM2 → N-Acetyl-D-chondrosamine + GM3  (cytosol)

5. chitobiose N-acetylglucosaminohydrolase (rxn15005_c0), EC 3.2.1.52, 3.2.1.29, 3.2.1.30
   H2O + Chitobiose → 2 N-Acetyl-beta-D-glucosamine  (cytosol)

6. beta-D-Galactosyl-1,4-beta-D-glucosylceramide N-acetylhexosaminohydrolase (rxn15406_c0), EC 3.2.1.52, 3.2.1.29, 3.2.1.30
   H2O + GA2 → LacCer + N-Acetyl-beta-D-galactosamine  (cytosol)

7. Trihexosylceramide N-acetylhexosaminohydrolase (rxn15451_c0), EC 3.2.1.52, 3.2.1.29, 3.2.1.30
   H2O + Globoside → Trihexosylceramide + N-Acetyl-beta-D-galactosamine  (cytosol)

8. N-Acetyl-D-galactosaminyl-(N-acetylneuraminyl)-D-galactosyl-D- glucosylceramide N-acetylhexosaminohydrolase (rxn15478_c0), EC 3.2.1.52, 3.2.1.29, 3.2.1.30
   H2O + GM2 → GM3 + N-Acetyl-beta-D-galactosamine  (cytosol)